A KEGG organism pathway
Organism: Paenibacillus salivarius (Prokaryotes > Bacteria > Bacilli > Paenibacillus)
The steps and any description are KEGG's general ones. This genome's genes are matched to them by orthology.
Only part of this genome's gene assignments is listed here.

## Reactions
Propanoyl-CoA <=> Propionyladenylate. Propionyladenylate + CoA <=> AMP + Propanoyl-CoA (R00926, EC 6.2.1.1). Catalysed by acetyl-CoA synthetase: acsA (ACSFXJ_10060).
Propionyladenylate <=> Propanoate. ATP + Propanoate <=> Diphosphate + Propionyladenylate (R01354, EC 6.2.1.1). Catalysed by acetyl-CoA synthetase: acsA.
Propanoyl phosphate <=> Propanoyl-CoA. Propanoyl-CoA + Orthophosphate <=> Propanoyl phosphate + CoA (R00921, EC 2.3.1.8). Catalysed by putative phosphotransacetylase: pduL (ACSFXJ_15145).
Acetyl-CoA => Malonyl-CoA. ATP + Acetyl-CoA + HCO3- <=> ADP + Orthophosphate + Malonyl-CoA (R00742, EC 6.4.1.2). Catalysed by acetyl-CoA carboxylase, biotin carboxylase subunit: accC (ACSFXJ_10645).
Succinate <=> Succinyl-CoA. ATP + Succinate + CoA <=> ADP + Orthophosphate + Succinyl-CoA (R00405, EC 6.2.1.5). Catalysed by succinyl-CoA synthetase alpha subunit: sucD (ACSFXJ_15615); succinyl-CoA synthetase beta subunit: sucC (ACSFXJ_15620).

This pathway is Propanoate metabolism - Paenibacillus salivarius.
KEGG pathway pady00640
Class: Metabolism > Carbohydrate metabolism
